Lysine degradation in Caldicellulosiruptor owensensis (strain ATCC 700167 / DSM 13100 / OL)
Subsystem of Path2Models BMID000000141715, a genome-scale metabolic model of Caldicellulosiruptor owensensis (strain ATCC 700167 / DSM 13100 / OL). It holds 4 reactions and 1 gene.
The model assigns no subsystems; reactions are grouped by the KEGG pathway of their KEGG reaction, so a group may be only a fragment of its pathway. Arrows are two-way because the pipeline did not curate directions.

1. L-3-Aminobutyryl-CoA ammonia-lyase (MNXR8615_i), EC 4.3.1.14
   NH4(+) + crotonoyl-CoA(4-) ⇌ L-3-aminobutanoyl-CoA(3-)  (intracellular)
   KEGG R03030

2. L-erythro-3,5-diaminohexanoate:NAD+ oxidoreductase (deaminating) (MNXR7279_i), EC 1.4.1.11, 1.4.1.-
   H(+) + NADH(2-) + NH4(+) + (5S)-5-amino-3-oxohexanoic acid zwitterion ⇌ (3S,5S)-3,5-diammoniohexanoate + H2O + NAD(+)  (intracellular)
   KEGG R03349

3. (3S)-3,6-Diaminohexanoate 5,6-aminomutase (MNXR6765_i), EC 5.4.3.3
   (3S)-3,6-diammoniohexanoate ⇌ (3S,5S)-3,5-diammoniohexanoate  (intracellular)
   KEGG R03275

4. L-Lysine 2,3-aminomutase (MNXR3345_i), EC 5.4.3.2
   L-lysinium(1+) ⇌ (3S)-3,6-diammoniohexanoate  (intracellular)
   Genes: MetaCyc_GHVV_2019_MONOMER
   KEGG R00461